Phosphatidylinositol phosphate biosynthesis in Myotis davidii

Class: Phospholipid metabolism. Proteins placed by automatic annotation (unreviewed entries).

Member: phosphatidylinositol-4,5-bisphosphate 3-kinase (EC 2.7.1.153); non-specific serine/threonine protein kinase (EC 2.7.11.1); phosphatidylinositol 3-kinase (EC 2.7.1.137). Genes: MDA_GLEAN10016657 (L5LGX6)
  a 1,2-diacyl-sn-glycero-3-phospho-(1D-myo-inositol-4,5-bisphosphate) + ATP = a 1,2-diacyl-sn-glycero-3-phospho-(1D-myo-inositol-3,4,5-trisphosphate) + ADP + H(+) [RHEA:21292]
  L-seryl-[protein] + ATP = O-phospho-L-seryl-[protein] + ADP + H(+) [RHEA:17989]
  1-octadecanoyl-2-(5Z,8Z,11Z,14Z)-eicosatetraenoyl-sn-glycero-3-phospho-1D-myo-inositol 4,5-bisphosphate + ATP = 1-octadecanoyl-2-(5Z,8Z,11Z,14Z-eicosatetraenoyl)-sn-glycero-3-phospho-(1D-myo-inositol 3,4,5-triphosphate) + ADP + H(+) [RHEA:43396]
  a 1,2-diacyl-sn-glycero-3-phospho-(1D-myo-inositol) + ATP = a 1,2-diacyl-sn-glycero-3-phospho-(1D-myo-inositol-3-phosphate) + ADP + H(+) [RHEA:12709]
  1,2-dioctanoyl-sn-glycero-3-phospho-(1D-myo-inositol-4,5-bisphosphate) + ATP = 1,2-dioctanoyl-sn-glycero-3-phospho-(1D-myo-inositol-3,4,5-trisphosphate) + ADP + H(+) [RHEA:55632]
Member: phosphatidylinositol-4,5-bisphosphate 3-kinase (EC 2.7.1.153). Genes: MDA_GLEAN10020949 (L5M4E1)
  a 1,2-diacyl-sn-glycero-3-phospho-(1D-myo-inositol-4,5-bisphosphate) + ATP = a 1,2-diacyl-sn-glycero-3-phospho-(1D-myo-inositol-3,4,5-trisphosphate) + ADP + H(+) [RHEA:21292]
  1-octadecanoyl-2-(5Z,8Z,11Z,14Z)-eicosatetraenoyl-sn-glycero-3-phospho-1D-myo-inositol 4,5-bisphosphate + ATP = 1-octadecanoyl-2-(5Z,8Z,11Z,14Z-eicosatetraenoyl)-sn-glycero-3-phospho-(1D-myo-inositol 3,4,5-triphosphate) + ADP + H(+) [RHEA:43396]
